Sulfur metabolism - Gordonia insulae
KEGG pathway gom00920
Organism: Gordonia insulae (Prokaryotes > Bacteria > Actinomycetota > Gordonia)
Genes are placed on KEGG's reference pathway by orthology. The organism may not use every step.
Class: Metabolism > Energy metabolism

## Assimilatory sulfate reduction, sulfate => H2S (module M00176, complete in this genome)
1) Sulfate <=> Adenylyl sulfate. ATP + Sulfate <=> Diphosphate + Adenylyl sulfate (R00529, EC 2.7.7.4). Catalysed by bifunctional enzyme CysN/CysC: cysNC_2 (D7316_02436), cysNC_3 (D7316_03683); sulfate adenylyltransferase subunit 1: cysNC_1 (D7316_00104); sulfate adenylyltransferase subunit 2: cysD_1 (D7316_00105), cysD_2 (D7316_02437), cysD_3 (D7316_03682).
2) Adenylyl sulfate => 3'-Phosphoadenylyl sulfate. ATP + Adenylyl sulfate <=> ADP + 3'-Phosphoadenylyl sulfate (R00509, EC 2.7.1.25). Catalysed by bifunctional enzyme CysN/CysC: cysNC_2, cysNC_3.
3) 3'-Phosphoadenylyl sulfate => Sulfite. Thioredoxin + 3'-Phosphoadenylyl sulfate <=> Thioredoxin disulfide + Sulfite + Adenosine 3',5'-bisphosphate (R02021, EC 1.8.4.8). Catalysed by phosphoadenosine phosphosulfate reductase: cysH (D7316_00106).
4) Sulfite <=> Hydrogen sulfide. Hydrogen sulfide + 3 NADP+ + 3 H2O <=> Sulfite + 3 NADPH + 3 H+ (R00858, EC 1.8.1.2). Catalysed by sulfite reductase (NADPH) flavoprotein alpha-component: cysJ (D7316_01351), narB (D7316_01817). Alternatively: Hydrogen sulfide + 6 Oxidized ferredoxin + 3 H2O <=> Sulfite + 6 Reduced ferredoxin + 6 H+ (R00859, EC 1.8.7.1). Catalysed by sulfite reductase (ferredoxin): sir (D7316_00107).

## Further reactions
- 3'-Phosphoadenylyl sulfate => Adenylyl sulfate. 3'-Phosphoadenylyl sulfate + H2O <=> Adenylyl sulfate + Orthophosphate (R00508, EC 3.1.3.7). Catalysed by 3'(2'), 5'-bisphosphate nucleotidase: cysQ_1 (D7316_01891), cysQ_2 (D7316_02435); bifunctional oligoribonuclease and PAP phosphatase NrnA: nrnA (D7316_00673).
- O-Succinyl-L-homoserine + Hydrogen sulfide => Succinate + L-Homocysteine. O-Succinyl-L-homoserine + Hydrogen sulfide <=> L-Homocysteine + Succinate (R01288, EC 2.5.1.48, 2.5.1.-). Catalysed by cystathionine gamma-synthase: metB (D7316_01614); O-succinylhomoserine sulfhydrylase: metZ (D7316_04455).
- Methanethiol => Dimethyl sulfide. S-Adenosyl-L-methionine + Methanethiol <=> S-Adenosyl-L-homocysteine + Dimethyl sulfide (R11546, EC 2.1.1.334). Catalysed by methanethiol S-methyltransferase: D7316_00366.
- Thiosulfate => Sulfite. Thiosulfate + Cyanide ion <=> Sulfite + Thiocyanate (R01931, EC 2.8.1.1). Catalysed by thiosulfate/3-mercaptopyruvate sulfurtransferase: sseA (D7316_01434), D7316_02321, sseB (D7316_04348).
- L-Homoserine => O-Succinyl-L-homoserine. Succinyl-CoA + L-Homoserine <=> CoA + O-Succinyl-L-homoserine (R01777, EC 2.3.1.46). Catalysed by homoserine O-acetyltransferase/O-succinyltransferase: metX (D7316_01503).
- Taurine => Sulfite. Taurine + 2-Oxoglutarate + Oxygen <=> Sulfite + Aminoacetaldehyde + Succinate + CO2 (R05320, EC 1.14.11.17). Catalysed by taurine dioxygenase: tauD_1 (D7316_01849).
- Alkanesulfonate => Sulfite. Alkanesulfonate + Reduced FMN + Oxygen <=> Aldehyde + FMN + Sulfite + H2O (R07210, EC 1.14.14.5). Catalysed by FMN reductase: ssuE (D7316_04358), msuE (D7316_04980); alkanesulfonate monooxygenase: ssuD_1 (D7316_02315), ssuD_2 (D7316_04357), ssuD_3 (D7316_04364).
- Dimethyl sulfone => Methanesulfonic acid. Dimethyl sulfone + 2 Reduced FMN + 2 Oxygen <=> Methanesulfonic acid + Formaldehyde + 2 FMN + 2 H2O (R10203, EC 1.14.14.35). Catalysed by dimethylsulfone monooxygenase: msuD (D7316_05428).
- Methanesulfonic acid => Sulfite. Methanesulfonic acid + Reduced FMN + Oxygen <=> FMN + Sulfite + H2O + Formaldehyde (R10206, EC 1.14.14.34, 1.14.14.5). Catalysed by FMN reductase: ssuE, msuE; alkanesulfonate monooxygenase: ssuD_1, ssuD_2, ssuD_3.

## Other genes on the map
- sbpA (D7316_00099): Sulfate-binding protein [K23163]
- cysW_1 (D7316_00100): Sulfate transport system permease protein CysW [K02046]
- cysW_2 (D7316_00101): Sulfate transport system permease protein CysW [K02047]
- cysA_1 (D7316_00102): Sulfate/thiosulfate import ATP-binding protein CysA [K02045; EC 7.3.2.3]
- tauA (D7316_01851): Taurine-binding periplasmic protein [K15551]
- ssuC_1 (D7316_01852): Putative aliphatic sulfonates transport permease protein SsuC [K15552]
- tauB (D7316_01850): Taurine import ATP-binding protein TauB [K10831; EC 7.6.2.7]
- ssuA_1 (D7316_03924): Putative aliphatic sulfonates-binding protein [K15553]
- ssuA_2 (D7316_05028): Putative aliphatic sulfonates-binding protein [K15553]
- cmpB (D7316_03925): Bicarbonate transport system permease protein CmpB [K15554]
- ssuC_2 (D7316_05027): Putative aliphatic sulfonates transport permease protein SsuC [K15554]
- cmpD (D7316_03926): Bicarbonate transport ATP-binding protein CmpD [K15555; EC 7.6.2.14]
- ssuB_2 (D7316_05026): Aliphatic sulfonates import ATP-binding protein SsuB [K15555; EC 7.6.2.14]

## Modules complete in this genome
- Assimilatory sulfate reduction, sulfate => H2S (M00176)
